Cell cycle organisation > cytokinesis > preprophase microtubule organization > microtubule orientation regulator (CLASP)
Miscanthus sinensis, MapMan bin assignment (PLAZA 5.0)

Identifier: 13.4.1.4
Parent bin: Cell cycle organisation > cytokinesis > preprophase microtubule organization

Genes assigned to this bin (6):
- Misin08G327000
- Misin12G142200
- Misin08G201000
- Misin07G400800
- Misin11G136000
- Misin07G540900
